Organism: Parageobacillus thermoglucosidasius NCIMB 11955, genome GCF_001700985.1 (Bacilli); 11 of 18 orthologous groups of one pathway present.

- Pgi, Glucose-6-phosphate isomerase (COG0166; EC 5.3.1.9): BCV53_RS00060 (WP_003248364.1, 449 aa), BCV53_RS07045 (WP_042383644.1, 444 aa)
  alpha-D-glucose 6-phosphate = beta-D-fructose 6-phosphate
- OxdD, Oxalate decarboxylase/archaeal phosphoglucose isomerase (COG2140; EC 5.3.1.9): BCV53_RS06205 (WP_042386104.1, 212 aa), BCV53_RS13605 (WP_042385232.1, 399 aa)
  alpha-D-glucose 6-phosphate = beta-D-fructose 6-phosphate
- PfkA, 6-phosphofructokinase, ATP- or PPi-dependent (COG0205; EC 2.7.1.11;EC 2.7.1.90): BCV53_RS18210 (WP_003248656.1, 319 aa)
  beta-D-fructose 6-phosphate + ATP = beta-D-fructose 1,6-bisphosphate + ADP + H(+); beta-D-fructose 6-phosphate + diphosphate = beta-D-fructose 1,6-bisphosphate + phosphate + H(+)
- RbsK, 6-phosphofructokinase, ribokinase family (COG0524; EC 2.7.1.11): BCV53_RS01820 (WP_003247721.1, 298 aa)
  beta-D-fructose 6-phosphate + ATP = beta-D-fructose 1,6-bisphosphate + ADP + H(+)
- Fba, Fructose bisphosphate aldolase, class II (COG0191; EC 4.1.2.13): BCV53_RS03650 (WP_003253712.1, 287 aa)
  beta-D-fructose 1,6-bisphosphate = D-glyceraldehyde 3-phosphate + dihydroxyacetone phosphate
- TpiA, Triosephosphate isomerase (COG0149; EC 5.3.1.1): BCV53_RS00760 (WP_003248110.1, 253 aa)
  D-glyceraldehyde 3-phosphate = dihydroxyacetone phosphate
- GapA, Glyceraldehyde-3-phosphate dehydrogenase (COG0057; EC 1.2.1.12): BCV53_RS00770 (WP_003248107.1, 335 aa), BCV53_RS18145 (WP_013400248.1, 342 aa)
  D-glyceraldehyde 3-phosphate + phosphate + NAD(+) = (2R)-3-phospho-glyceroyl phosphate + NADH + H(+)
- Pgk, 3-phosphoglycerate kinase (COG0126; EC 2.7.2.3): BCV53_RS00765 (WP_003248109.1, 394 aa)
  (2R)-3-phosphoglycerate + ATP = (2R)-3-phospho-glyceroyl phosphate + ADP
- GpmI, Phosphoglycerate mutase, BPG-independent (COG0696; EC 5.4.2.12): BCV53_RS20515 (WP_013876252.1, 512 aa)
  (2R)-2-phosphoglycerate = (2R)-3-phosphoglycerate
- Eno, Enolase (COG0148; EC 4.2.1.11): BCV53_RS20510 (WP_003248115.1, 430 aa)
  (2R)-2-phosphoglycerate = phosphoenolpyruvate + H2O
- PykF, Pyruvate kinase (COG0469; EC 2.7.1.40): BCV53_RS18205 (WP_013400241.1, 587 aa)
  pyruvate + ATP = phosphoenolpyruvate + ADP + H(+)
Not found in this genome: Glk (COG0837), Hxk (COG5026), Pfk2 (COG4809), Fba1 (COG3588), FbaB (COG1830), GpmA (COG0588), ApgM (COG3635)

Pathway or system: Glycolysis.
